Lipopolysaccharide Biosynthesis / Recycling in Lactobacillus aquaticus DSM 21051
Subsystem of EMBL GEMs Lactobacillus aquaticus DSM 21051, a genome-scale metabolic model of Lactobacillus aquaticus DSM 21051. It holds 14 reactions and 1 gene.
The model file names no subsystems; reactions are grouped by the subsystem or pathway that their identifiers have in BiGG, VMH, KEGG or MetaCyc, so a group may be only a fragment of its pathway.

- D-Arabinose 5-phosphate + H2O + Phosphoenolpyruvate => 3-Deoxy-D-manno-octulosonate 8-phosphate + Phosphate in the cytosol. 3-deoxy -D-manno-octulosonic -acid 8-phosphate synthase (EC 2.5.1.55), no gene assigned.
- H2O + 3-Deoxy-D-manno-octulosonate 8-phosphate => 3-Deoxy-D-manno-2-octulosonate + Phosphate in the cytosol. 3-deoxy-manno-octulosonate-8-phosphatase (EC 3.1.3.45), no gene assigned.
- (R)-3-Hydroxytetradecanoyl-[acyl-carrier protein] + UDP-N-acetyl-D-glucosamine <=> Acyl carrier protein + UDP-3-O-(3-hydroxytetradecanoyl)-N-acetylglucosamine in the cytosol. UDP-N-acetylglucosamine acyltransferase (EC 2.3.1.129), no gene assigned.
- H2O + UDP-3-O-(3-hydroxytetradecanoyl)-N-acetylglucosamine => Acetate + UDP-3-O-(3-hydroxytetradecanoyl)-D-glucosamine in the cytosol. UDP-3-O-acetylglucosamine deacetylase (EC 3.5.1.108), no gene assigned.
- (R)-3-Hydroxytetradecanoyl-[acyl-carrier protein] + UDP-3-O-(3-hydroxytetradecanoyl)-D-glucosamine => Acyl carrier protein + H+ + UDP-2,3-bis(3-hydroxytetradecanoyl)glucosamine in the cytosol. UDP-3-O-(3-hydroxymyristoyl)glucosamine acyltransferase (EC 2.3.1.191), no gene assigned.
- 2,3-Bis(3-hydroxytetradecanoyl)-beta-D-glucosaminyl 1-phosphate + UDP-2,3-bis(3-hydroxytetradecanoyl)glucosamine => H+ + Lipid A Disaccharide + UDP in the cytosol. Lipid A disaccaride synthase (EC 2.4.1.182), no gene assigned.
- ATP + Lipid A Disaccharide => ADP + H+ + 2,3,2'3'-Tetrakis(beta-hydroxymyristoyl)-D-glucosaminyl-1,6-beta-D-glucosamine 1,4'-bisphosphate in the cytosol. Tetraacyldisaccharide 4'kinase (EC 2.7.1.130), no gene assigned.
- CMP-3-deoxy-D-manno-octulosonate + 2,3,2'3'-Tetrakis(beta-hydroxymyristoyl)-D-glucosaminyl-1,6-beta-D-glucosamine 1,4'-bisphosphate => CMP + H+ + KDO-lipid IV(A) in the cytosol. 3-deoxy-D-manno-octulosonic acid transferase (EC 2.4.99.12), no gene assigned.
- CMP-3-deoxy-D-manno-octulosonate + KDO-lipid IV(A) => CMP + H+ + KDO(2)-lipid IV(A) in the cytosol. 3-deoxy-D-manno-octulosonic acid transferase (EC 2.4.99.13), no gene assigned.
- Cis-hexadec-9-enoyl-[acyl-carrier protein] (n-C16:1) + KDO(2)-lipid IV(A) => Acyl carrier protein + KDO(2)-lipid IV(A) with palmitoleoyl in the cytosol. Endotoxin Synthesis (palmitoleoyl ACP), no gene assigned.
- KDO(2)-lipid IV(A) with palmitoleoyl + Myristoyl-ACP (n-C14:0ACP) => Acyl carrier protein + Cold adapted KDO(2)-lipid (A) in the cytosol. Endotoxin Synthesis (myristoyl transferase), no gene assigned.
- ATP [cytosol] + H2O [cytosol] + Cold adapted KDO(2)-lipid (A) [cytosol] => ADP [cytosol] + H+ [cytosol] + Phosphate [cytosol] + Cold adapted KDO(2)-lipid (A) [periplasm]. Lipid (cold) A transport via ABC system (periplasm), encoded by WP_057876691.1.
- Cold adapted KDO(2)-lipid (A) [periplasm] => Cold adapted KDO(2)-lipid (A) [extracellular space]. Cold lipid A transport via vector (periplasm to extracellular), no gene assigned.
- H2O + UDP-2,3-bis(3-hydroxytetradecanoyl)glucosamine => 2 H+ + 2,3-Bis(3-hydroxytetradecanoyl)-beta-D-glucosaminyl 1-phosphate + UMP in the cytosol. UDP-sugar hydrolase (EC 3.6.1.54), no gene assigned.